L-histidine degradation into L-glutamate in Lactococcus allomyrinae

Class: Amino-acid degradation. Proteins placed by automatic annotation (unreviewed entries).

Sub-pathway: N-formimidoyl-L-glutamate from L-histidine
Step 2 of 3: urocanate hydratase (EC 4.2.1.49). Genes: D7I46_04110 (A0A387B942)
  4-imidazolone-5-propanoate = trans-urocanate + H2O [RHEA:13101]
